Organism: Mus musculus
Category: Metabolite Pathway / Disease
Propagated by homology from SMP0000571

Summary:
The condition pyridoxine dependent-epilepsy is a condition that sees seizures beginning in infancy. In some cases, the seizures begin before birth. The seizures involve status epilepticus, which are seizures that last several minutes. The symptoms specific to pyridoxine dependent seizures can include hypothermia, dystonia and irritability right before an episode. They also include loss of consciousness, convulsions, and muscle rigidity. Rarely does this condition manifest between 1 to 3 years of age, although it has occured. Traditional anticonvulsant medication has proven ineffective in patients with this condition; patients are instead treated with pyridoxine daily in large doses. This compound is a b-vitamin found in food. Encephalopathy can occur if this condition is not treated, which can result in permanent brain damage. Although this condition is treated with pyridoxine, it can still cause neurological issues, such as learning disorders or developmental delay, regardless of treatment.

Reactions:
1. Transport: L-Lysine [Cytoplasm] => L-Lysine [Mitochondrion]
2. Transport: L-Lysine [Extracellular Space] => L-Lysine [Cytoplasm]
3. L-Lysine + Oxoglutaric acid + NADPH => Saccharopine + Water + NADP; catalyst: Alpha-aminoadipic semialdehyde synthase, mitochondrial; in Mitochondrion
4. NAD + Saccharopine + Water => L-Glutamic acid + Allysine + NADH; catalyst: Alpha-aminoadipic semialdehyde synthase, mitochondrial; in Mitochondrion
5. NAD + Water + Allysine => Aminoadipic acid + NADH; catalyst: Alpha-aminoadipic semialdehyde dehydrogenase (Aldh5a1); in Mitochondrion
6. Oxoglutaric acid + Aminoadipic acid <=> L-Glutamic acid + Oxoadipic acid; catalyst: Kynurenine/alpha-aminoadipate aminotransferase, mitochondrial; in Mitochondrion
7. Coenzyme A + Oxoadipic acid => Carbon dioxide + Glutaryl-CoA; catalyst: Oxoglutarate dehydrogenase complex (Pdhx, Ogdh, Gsr); EC 1.2.4.2; in Mitochondrion
8. electron-transfer flavoprotein + Glutaryl-CoA => Carbon dioxide + Reduced electron-transfer flavoprotein + Crotonoyl-CoA; catalyst: Glutaryl-CoA dehydrogenase, mitochondrial (Gcdh); EC 1.3.8.6; in Mitochondrion
9. Oxygen + L-Pipecolic acid => (S)-2,3,4,5-Tetrahydropiperidine-2-carboxylate + Hydrogen peroxide; in Peroxisome
10. (S)-2,3,4,5-Tetrahydropiperidine-2-carboxylate + Water <=> Allysine; spontaneous; in Cytoplasm
11. 2 Acetyl-CoA <=> Acetoacetyl-CoA + Coenzyme A; catalyst: Acetyl-CoA acetyltransferase, mitochondrial; in Mitochondrion
12. 3-Hydroxybutyryl-CoA <=> Water + Crotonoyl-CoA; catalyst: Enoyl-CoA hydratase, mitochondrial (Echs1); in Mitochondrion
13. NAD + 3-Hydroxybutyryl-CoA => Acetoacetyl-CoA + Hydrogen Ion + NADH; catalyst: Hydroxyacyl-coenzyme A dehydrogenase, mitochondrial (Hadh); EC 1.1.1.35; in Mitochondrion

Linked pathways:
Citric Acid Cycle (SMP0000057) via Acetyl-CoA; Biotin Metabolism (SMP0000066) via L-Lysine

Proteins:
Pyruvate dehydrogenase protein X component, mitochondrial (Pdhx, Q8BKZ9); Glutathione reductase, mitochondrial (Gsr, P47791); 2-oxoglutarate dehydrogenase, mitochondrial (Ogdh, Q8K2Z3); Hydroxyacyl-coenzyme A dehydrogenase, mitochondrial (Hadh, Q61425); Succinate-semialdehyde dehydrogenase, mitochondrial (Aldh5a1, Q8BWF0); Glutaryl-CoA dehydrogenase, mitochondrial (Gcdh, Q60759); Enoyl-CoA hydratase, mitochondrial (Echs1, Q8BH95)

Metabolites:
(S)-2,3,4,5-Tetrahydropiperidine-2-carboxylate; 3-Hydroxybutyryl-CoA; Acetoacetyl-CoA; Acetyl-CoA; Allysine; Aminoadipic acid; Carbon dioxide; Coenzyme A; Crotonoyl-CoA; Glutaryl-CoA; Hydrogen Ion; Hydrogen peroxide; L-Glutamic acid; L-Lysine; L-Pipecolic acid; NAD; NADH; NADP; NADPH; Oxoadipic acid; Oxoglutaric acid; Oxygen; Reduced electron-transfer flavoprotein; Saccharopine; Water; electron-transfer flavoprotein

References:
PMID 12881619, PMID 10567240, PMID 15489334, PMID 21183079, PMID 16141072, PMID 10441733, PMID 7642117, PMID 9441754, PMID 7490088

Pathway: Pyridoxine Dependency with Seizures (SMP0120635, PW121891)